Cytoskeleton organisation > plastid movement > actin filament-bundling factor (THRUMIN)
Physcomitrium patens, MapMan bin assignment (PLAZA 5.0)

Identifier: 20.5.3
Parent bin: Cytoskeleton organisation > plastid movement

Genes assigned to this bin (2):
- LOC112287910 (uncharacterized LOC112287910)
- LOC112277679 (uncharacterized LOC112277679)
